Pathway: Protein export - Faucicola osloensis
KEGG pathway mos03060
Organism: Faucicola osloensis (Prokaryotes > Bacteria > other Gammaproteobacteria > Faucicola)
The steps and any description are KEGG's general ones. This genome's genes are matched to them by orthology.
Class: Genetic Information Processing > Folding, sorting and degradation

[Genes]
secY (AXE82_04285): preprotein translocase subunit SecY [K03076]
AXE82_09550: preprotein translocase subunit SecE [K03073]
AXE82_05695: preprotein translocase subunit SecG [K03075]
secD (AXE82_01145): preprotein translocase subunit SecD [K03072]
AXE82_01140: preprotein translocase subunit SecF [K03074]
AXE82_01150: preprotein translocase subunit YajC [K03210]
AXE82_07260: membrane protein insertase YidC [K03217]
secA (AXE82_04130): preprotein translocase subunit SecA [K03070; EC 7.4.2.8]
AXE82_02765: preprotein translocase subunit SecB [K03071]
AXE82_05225: RNA-binding protein [K03106; EC 3.6.5.4]
ffs (AXE82_02540): signal recognition particle sRNA small type [K01983]
AXE82_00150: cell division protein FtsY [K03110]
AXE82_06100: preprotein translocase subunit TatA [K03116]
AXE82_11410: preprotein translocase subunit TatA [K03116]
AXE82_11415: preprotein translocase subunit TatB [K03117]
AXE82_06110: preprotein translocase [K03118]
AXE82_11420: preprotein translocase [K03118]
AXE82_08330: S26 family signal peptidase [K03100; EC 3.4.21.89]
AXE82_03920: signal peptidase II [K03101; EC 3.4.23.36]
